Protein modification > lipidation > glycophosphatidylinositol (GPI) anchor addition > GPI pre-assembly > N-acetylglucosaminyl-phosphatidylinositol de-N-acetylase (PIG-L)
Malus domestica, MapMan bin assignment (PLAZA 5.0)

Identifier: 18.3.4.1.2
Parent bin: Protein modification > lipidation > glycophosphatidylinositol (GPI) anchor addition > GPI pre-assembly

Genes assigned to this bin (2):
- MD06G1059000
- MD16G1270300
